Chromatin organisation > DNA methylation > RNA-independent DNA methylation > BRAT1-BRP1 anti-silencing regulator complex > component BRAT1
Vanilla planifolia, MapMan bin assignment (PLAZA 5.0)

Identifier: 12.5.2.6.1
Parent bin: Chromatin organisation > DNA methylation > RNA-independent DNA methylation > BRAT1-BRP1 anti-silencing regulator complex

Genes assigned to this bin (1):
- HPP92_009007
